Organism: Amborella trichopoda
Source: MapMan bin assignment (PLAZA 5.0)

Genes assigned to this bin (1):
- ATR0680G109

MapMan bin: Photosynthesis > photophosphorylation > photosystem II > assembly > assembly factor (HCF106)
Identifier: 1.1.1.3.4
Parent bin: Photosynthesis > photophosphorylation > photosystem II > assembly
